CTP biosynthesis via de novo pathway in Corynebacterium oculi

Class: Pyrimidine metabolism. Proteins placed by automatic annotation (unreviewed entries).

Sub-pathway: UDP from UMP (UMPK route)
Step 1 of 1: UMP kinase (EC 2.7.4.22). Genes: pyrH (Cocul_00471, A0A0Q1AFA1)
  UMP + ATP = UDP + ADP [RHEA:24400]

Sub-pathway: CTP from UDP
Step 2 of 2: CTP synthase (glutamine hydrolyzing) (EC 6.3.4.2). Genes: pyrG (Cocul_00810, A0A0Q0U1L1)
  UTP + L-glutamine + ATP + H2O = CTP + L-glutamate + ADP + phosphate + 2 H(+) [RHEA:26426]
  L-glutamine + H2O = L-glutamate + NH4(+) [RHEA:15889]
  UTP + NH4(+) + ATP = CTP + ADP + phosphate + 2 H(+) [RHEA:16597]
